# Aminoacyl-tRNA biosynthesis - Streptomyces okerensis
KEGG pathway soke00970
Organism: Streptomyces okerensis (Prokaryotes > Bacteria > Actinomycetota > Streptomyces)
The steps and any description are KEGG's general ones. This genome's genes are matched to them by orthology.
Only part of this genome's gene assignments is listed here.
Class: Genetic Information Processing > Translation

Reactions:
* L-Tyrosine => L-Tyrosyl-tRNA(Tyr). ATP + L-Tyrosine + tRNA(Tyr) <=> AMP + Diphosphate + L-Tyrosyl-tRNA(Tyr) (R02918, EC 6.1.1.1). Catalysed by tyrosyl-tRNA synthetase: tyrS (ACE1N8_07585).
* L-Arginine => L-Arginyl-tRNA(Arg). ATP + L-Arginine + tRNA(Arg) <=> AMP + Diphosphate + L-Arginyl-tRNA(Arg) (R03646, EC 6.1.1.19). Catalysed by arginyl-tRNA synthetase: argS (ACE1N8_19795), nrtL (ACE1N8_24480).
* L-Asparaginyl-tRNA(Asn) => L-Aspartyl-tRNA(Asn). L-Asparaginyl-tRNA(Asn) + L-Glutamate + Orthophosphate + ADP <=> L-Aspartyl-tRNA(Asn) + L-Glutamine + ATP + H2O (R04212, EC 6.3.5.6). Catalysed by aspartyl-tRNA(Asn)/glutamyl-tRNA(Gln) amidotransferase subunit B: gatB (ACE1N8_25280); aspartyl-tRNA(Asn)/glutamyl-tRNA(Gln) amidotransferase subunit C: gatC (ACE1N8_25265).
* L-Cysteine => L-Cysteinyl-tRNA(Cys). ATP + L-Cysteine + tRNA(Cys) <=> AMP + Diphosphate + L-Cysteinyl-tRNA(Cys) (R03650, EC 6.1.1.16). Catalysed by cysteinyl-tRNA synthetase: cysS (ACE1N8_15970).
* Glutaminyl-tRNA => L-Glutamyl-tRNA(Gln). Glutaminyl-tRNA + L-Glutamate + Orthophosphate + ADP <=> L-Glutamyl-tRNA(Gln) + L-Glutamine + ATP + H2O (R03905, EC 6.3.5.7). Catalysed by aspartyl-tRNA(Asn)/glutamyl-tRNA(Gln) amidotransferase subunit B: gatB; aspartyl-tRNA(Asn)/glutamyl-tRNA(Gln) amidotransferase subunit C: gatC.
* L-Histidine => L-Histidyl-tRNA(His). ATP + L-Histidine + tRNA(His) <=> AMP + Diphosphate + L-Histidyl-tRNA(His) (R03655, EC 6.1.1.21). Catalysed by histidyl-tRNA synthetase: hisS (ACE1N8_05980).
* L-Isoleucine => L-Isoleucyl-tRNA(Ile). ATP + L-Isoleucine + tRNA(Ile) <=> AMP + Diphosphate + L-Isoleucyl-tRNA(Ile) (R03656, EC 6.1.1.5). Catalysed by isoleucyl-tRNA synthetase: ileS (ACE1N8_09045).
* L-Leucine => L-Leucyl-tRNA. ATP + L-Leucine + tRNA(Leu) <=> AMP + Diphosphate + L-Leucyl-tRNA (R03657, EC 6.1.1.4). Catalysed by leucyl-tRNA synthetase: leuS (ACE1N8_11825).
* L-Lysine => L-Lysyl-tRNA. ATP + L-Lysine + tRNA(Lys) <=> AMP + Diphosphate + L-Lysyl-tRNA (R03658, EC 6.1.1.6). Catalysed by lysyl-tRNA synthetase, class I: lysS (ACE1N8_19800).
* L-Methionyl-tRNA + 10-Formyltetrahydrofolate <=> Tetrahydrofolate + N-Formylmethionyl-tRNA (R03940, EC 2.1.2.9). Catalysed by methionyl-tRNA formyltransferase: ACE1N8_02360.
* L-Phenylalanine => L-Phenylalanyl-tRNA(Phe). ATP + L-Phenylalanine + tRNA(Phe) <=> AMP + Diphosphate + L-Phenylalanyl-tRNA(Phe) (R03660, EC 6.1.1.20). Catalysed by phenylalanyl-tRNA synthetase alpha chain: pheS (ACE1N8_06480); phenylalanyl-tRNA synthetase beta chain: pheT (ACE1N8_06475).
* L-Serine => L-Seryl-tRNA(Ser). ATP + L-Serine + tRNA(Ser) <=> AMP + Diphosphate + L-Seryl-tRNA(Ser) (R03662, EC 6.1.1.11). Catalysed by seryl-tRNA synthetase: serS (ACE1N8_17165).
* L-Threonine => L-Threonyl-tRNA(Thr). ATP + L-Threonine + tRNA(Thr) <=> AMP + Diphosphate + L-Threonyl-tRNA(Thr) (R03663, EC 6.1.1.3). Catalysed by threonyl-tRNA synthetase: thrS (ACE1N8_06090).
* L-Tryptophan => L-Tryptophanyl-tRNA(Trp). ATP + L-Tryptophan + tRNA(Trp) <=> AMP + Diphosphate + L-Tryptophanyl-tRNA(Trp) (R03664, EC 6.1.1.2). Catalysed by tryptophanyl-tRNA synthetase: trpS (ACE1N8_19635), trpS (ACE1N8_21735).
* L-Aspartate => L-Aspartyl-tRNA(Asp). tRNA(Asp) + L-Aspartate + ATP <=> L-Aspartyl-tRNA(Asp) + Diphosphate + AMP (R05577, EC 6.1.1.12). Catalysed by aspartyl-tRNA synthetase: aspS (ACE1N8_17920).
* L-Glutamate => L-Glutamyl-tRNA(Glu). tRNA(Glu) + L-Glutamate + ATP <=> L-Glutamyl-tRNA(Glu) + Diphosphate + AMP (R05578, EC 6.1.1.17). Catalysed by glutamyl-tRNA synthetase: gltX (ACE1N8_25485).
* L-Serine => L-Seryl-tRNA(Sec). ATP + L-Serine + tRNA(Sec) <=> AMP + Diphosphate + L-Seryl-tRNA(Sec) (R08218, EC 6.1.1.11). Catalysed by seryl-tRNA synthetase: serS.
* L-Seryl-tRNA(Sec) => L-Selenocysteinyl-tRNA(Sec). L-Seryl-tRNA(Sec) + Selenophosphoric acid <=> L-Selenocysteinyl-tRNA(Sec) + Orthophosphate (R08219, EC 2.9.1.1). Catalysed by L-seryl-tRNA(Ser) seleniumtransferase: selA (ACE1N8_03675).

Other genes on the map:
* ACE1N8_11300: tRNA-Asn [K14220]
* ACE1N8_11305: tRNA-Asn [K14220]
